L-histidine biosynthesis in Schwartzia succinivorans DSM 10502

Class: Amino-acid biosynthesis. Proteins placed by automatic annotation (unreviewed entries).

Sub-pathway: L-histidine from 5-phospho-alpha-D-ribose 1-diphosphate
Step 1 of 9: ATP phosphoribosyltransferase (EC 2.4.2.17). Genes: hisG (SAMN02745190_01031, A0A1M4VYF6)
  1-(5-phospho-beta-D-ribosyl)-ATP + diphosphate = 5-phospho-alpha-D-ribose 1-diphosphate + ATP [RHEA:18473]
Step 3 of 9: phosphoribosyl-AMP cyclohydrolase (EC 3.5.4.19); phosphoribosyl-ATP diphosphatase (EC 3.6.1.31). Genes: hisI (SAMN02745190_01024, A0A1M4VXV5)
  1-(5-phospho-beta-D-ribosyl)-5'-AMP + H2O = 1-(5-phospho-beta-D-ribosyl)-5-[(5-phospho-beta-D-ribosylamino)methylideneamino]imidazole-4-carboxamide [RHEA:20049]
  1-(5-phospho-beta-D-ribosyl)-ATP + H2O = 1-(5-phospho-beta-D-ribosyl)-5'-AMP + diphosphate + H(+) [RHEA:22828]
Step 4 of 9: 1-(5-phosphoribosyl)-5-[(5-phosphoribosylamino)methylideneamino]imidazole-4-carboxamide isomerase (EC 5.3.1.16). Genes: hisA (SAMN02745190_01026, A0A1M4VXV3)
  1-(5-phospho-beta-D-ribosyl)-5-[(5-phospho-beta-D-ribosylamino)methylideneamino]imidazole-4-carboxamide = 5-[(5-phospho-1-deoxy-D-ribulos-1-ylimino)methylamino]-1-(5-phospho-beta-D-ribosyl)imidazole-4-carboxamide [RHEA:15469]
Step 5 of 9: imidazole glycerol-phosphate synthase (EC 4.3.2.10). Genes: hisF (SAMN02745190_01025, A0A1M4VXY5)
  5-[(5-phospho-1-deoxy-D-ribulos-1-ylimino)methylamino]-1-(5-phospho-beta-D-ribosyl)imidazole-4-carboxamide + L-glutamine = D-erythro-1-(imidazol-4-yl)glycerol 3-phosphate + 5-amino-1-(5-phospho-beta-D-ribosyl)imidazole-4-carboxamide + L-glutamate + H(+) [RHEA:24793]
Step 5 of 9: imidazole glycerol-phosphate synthase (EC 4.3.2.10); glutaminase (EC 3.5.1.2). Genes: hisH (SAMN02745190_01027, A0A1M4VYA7)
  5-[(5-phospho-1-deoxy-D-ribulos-1-ylimino)methylamino]-1-(5-phospho-beta-D-ribosyl)imidazole-4-carboxamide + L-glutamine = D-erythro-1-(imidazol-4-yl)glycerol 3-phosphate + 5-amino-1-(5-phospho-beta-D-ribosyl)imidazole-4-carboxamide + L-glutamate + H(+) [RHEA:24793]
  L-glutamine + H2O = L-glutamate + NH4(+) [RHEA:15889]
Step 6 of 9: imidazoleglycerol-phosphate dehydratase (EC 4.2.1.19). Genes: hisB (SAMN02745190_01028, A0A1M4VYE7)
  D-erythro-1-(imidazol-4-yl)glycerol 3-phosphate = 3-(imidazol-4-yl)-2-oxopropyl phosphate + H2O [RHEA:11040]
Step 7 of 9: histidinol-phosphate transaminase (EC 2.6.1.9). Genes: hisC (SAMN02745190_01029, A0A1M4VYI2)
  L-histidinol phosphate + 2-oxoglutarate = 3-(imidazol-4-yl)-2-oxopropyl phosphate + L-glutamate [RHEA:23744]
Step 8 of 9: histidinol-phosphatase (EC 3.1.3.15). Genes: SAMN02745190_01478 (A0A1M4XGG6), SAMN02745190_02237 (A0A1M5A701)
  L-histidinol phosphate + H2O = L-histidinol + phosphate [RHEA:14465]
Step 9 of 9: histidinol dehydrogenase (EC 1.1.1.23). Genes: hisD (SAMN02745190_01030, A0A1M4VYQ8)
  L-histidinol + 2 NAD(+) + H2O = L-histidine + 2 NADH + 3 H(+) [RHEA:20641]

Not placed at a step:
Other members. Genes: hisZ (SAMN02745190_01033, A0A1M4VYY0)
